Purine nucleoside salvage in [Clostridium] polysaccharolyticum

Class: Purine metabolism. Proteins placed by automatic annotation (unreviewed entries).

Member: purine-nucleoside phosphorylase (EC 2.4.2.1). Genes: SAMN04487772_104107 (A0A1H9ZT51)
  a purine 2'-deoxy-D-ribonucleoside + phosphate = a purine nucleobase + 2-deoxy-alpha-D-ribose 1-phosphate [RHEA:36431]
